Drug metabolism in Pan paniscus (part 3 of 3)
Subsystem of 9597 (GEMsforTrophicLevels), a genome-scale metabolic model of Pan paniscus. It holds 561 reactions and 41 genes.

372. PAPSitr
   PAPS [endoplasmic reticulum] ⇌ PAPS [cytosol]

373. conjugation of cyclosporine with sulphate for excretion in hepatocytes
   PAPS + cyclosporine → H+ + PAP + cyclosporine-sulphate  (cytosol)
   Evidence: PMID 8361996

374. efflux of cyclosporine-sulphate into bile
   ATP [cytosol] + H2O [cytosol] + cyclosporine-sulphate [cytosol] → ADP [cytosol] + H+ [cytosol] + Pi [cytosol] + cyclosporine-sulphate [extracellular]
   Evidence: PMID 8361996, 8595701, 3276417, 1788988

375. efflux of cyclosporine-sulphate into hepatic vein
   cyclosporine-sulphate [cytosol] ⇌ cyclosporine-sulphate [extracellular]
   Evidence: PMID 8361996, 8595701, 3276417, 1788988

376. sulphation of thiomethyl-acetaminophen conjugate in hepatocytes
   PAPS + thiomethyl-conjugate-acetaminophen → H+ + PAP + sulphate-conjugate of thiomethyl-acetaminophen  (cytosol)
   Evidence: PMID 1026559

377. efflux of sulphate-thiomethyl-acetaminophen conjugate into hepatic vein
   ATP [cytosol] + H2O [cytosol] + sulphate-conjugate of thiomethyl-acetaminophen [cytosol] → ADP [cytosol] + H+ [cytosol] + Pi [cytosol] + sulphate-conjugate of thiomethyl-acetaminophen [extracellular]
   Evidence: PMID 1026559, 11215692

378. sulphation of thiomethyl-sulphoxide-conjugate of acetaminophen in hepatocytes
   PAPS + thiomethyl-sulphoxide-conjugate-acetaminophen → H+ + PAP + thiomethyl-sulphoxide-acetaminophen-sulphate  (cytosol)
   Evidence: PMID 1026559

379. efflux of thiomethyl-sulphoxide-acetaminophen-sulphate into hepatic vein
   ATP [cytosol] + H2O [cytosol] + thiomethyl-sulphoxide-acetaminophen-sulphate [cytosol] → ADP [cytosol] + H+ [cytosol] + Pi [cytosol] + thiomethyl-sulphoxide-acetaminophen-sulphate [extracellular]
   Evidence: PMID 1026559, 11215692

380. oxidation of tacrolimus in hepatocytes, EC 1.14.13.-, 1.14.14.1
   H+ + NADPH + O2 + Tacrolimus → H2O + NADP+ + 12-HT or M-VI, 12-hydroxy tacrolimus  (endoplasmic reticulum)
   Genes: CYP3A4 or CYP3A5
   Evidence: PMID 16501005, 12190331, 7536652, 1382896, 17965516

381. 12HTACRitr
   12-HT or M-VI, 12-hydroxy tacrolimus [endoplasmic reticulum] ⇌ 12-HT or M-VI, 12-hydroxy tacrolimus [cytosol]

382. efflux of 12-hydroxy tacrolimus into intestinal lumen by ABC transporter
   ATP [cytosol] + H2O [cytosol] + 12-HT or M-VI, 12-hydroxy tacrolimus [cytosol] → ADP [cytosol] + H+ [cytosol] + Pi [cytosol] + 12-HT or M-VI, 12-hydroxy tacrolimus [extracellular]
   Evidence: PMID 12190331

383. exit of 12-hydroxy tacrolimus into portal blood
   12-HT or M-VI, 12-hydroxy tacrolimus [cytosol] ⇌ 12-HT or M-VI, 12-hydroxy tacrolimus [extracellular]
   Evidence: PMID 12676880, 8732283

384. demethylation of 13-O-desmethyl-tacrolimus to 13,31-O-Didesmethyl-tacrolimus in hepatocytes
   H+ + SAH + 13-O-desmethyl tacrolimus, 13-DMT or M-I → SAM + 13,31-O-Didesmethyl-tacrolimus  (endoplasmic reticulum)
   Evidence: PMID 12190331, 7536652, 17965516

385. 13HTACRitr
   13,31-O-Didesmethyl-tacrolimus [endoplasmic reticulum] ⇌ 13,31-O-Didesmethyl-tacrolimus [cytosol]

386. efflux of 13,31-O-Didesmethyl-tacrolimus into bile
   ATP [cytosol] + H2O [cytosol] + 13,31-O-Didesmethyl-tacrolimus [cytosol] → ADP [cytosol] + H+ [cytosol] + Pi [cytosol] + 13,31-O-Didesmethyl-tacrolimus [extracellular]
   Evidence: PMID 10348790, 17965516, 12190331, 7534100

387. exit of 13,31-O-Didesmethyl-tacrolimus into hepatic vein
   13,31-O-Didesmethyl-tacrolimus [cytosol] → 13,31-O-Didesmethyl-tacrolimus [extracellular]
   Evidence: PMID 10348790, 17965516, 12190331, 7534100

388. demethylation of 31-O-desmethyl-tacrolimus to 13,31-O-Didesmethyl-tacrolimus in hepatocytes
   H+ + SAH + 31-DMT or M-II, 31-O-desmethyl tacrolimus → SAM + 13,31-O-Didesmethyl-tacrolimus  (endoplasmic reticulum)
   Evidence: PMID 12190331, 7536652, 17965516

389. demthylation of tacrolimus to 13-O-desmethyl tacrolimus in hepatocytes
   H+ + SAH + Tacrolimus → SAM + 13-O-desmethyl tacrolimus, 13-DMT or M-I  (endoplasmic reticulum)
   Evidence: PMID 16501005, 12190331, 7536652, 1382896

390. demthylation of 13-O-desmethyl tacrolimus to 13,15-O-didesmethyl tacrolimus in hepatocytes
   H+ + SAH + 13-O-desmethyl tacrolimus, 13-DMT or M-I → SAM + 13,15-O-didesmethyl tacrolimus  (endoplasmic reticulum)
   Evidence: PMID 16501005, 12190331, 7536652, 1382896

391. 1513TACRitr
   13,15-O-didesmethyl tacrolimus [endoplasmic reticulum] ⇌ 13,15-O-didesmethyl tacrolimus [cytosol]

392. efflux of 13,15-O-didesmethyl tacrolimus into intestinal lumen by ABC transporter
   ATP [cytosol] + H2O [cytosol] + 13,15-O-didesmethyl tacrolimus [cytosol] → ADP [cytosol] + H+ [cytosol] + Pi [cytosol] + 13,15-O-didesmethyl tacrolimus [extracellular]
   Evidence: PMID 12190331

393. exit of 13,15-O-didesmethyl tacrolimus into portal blood
   13,15-O-didesmethyl tacrolimus [cytosol] ⇌ 13,15-O-didesmethyl tacrolimus [extracellular]
   Evidence: PMID 12676880, 8732283

394. 13DMTitr
   13-O-desmethyl tacrolimus, 13-DMT or M-I [endoplasmic reticulum] ⇌ 13-O-desmethyl tacrolimus, 13-DMT or M-I [cytosol]

395. efflux of 13-O-desmethyl tacrolimus into intestinal lumen by ABC transporter
   ATP [cytosol] + H2O [cytosol] + 13-O-desmethyl tacrolimus, 13-DMT or M-I [cytosol] → ADP [cytosol] + H+ [cytosol] + Pi [cytosol] + 13-O-desmethyl tacrolimus, 13-DMT or M-I [extracellular]
   Evidence: PMID 12190331

396. exit of 13-O-desmethyl tacrolimus into portal blood
   13-O-desmethyl tacrolimus, 13-DMT or M-I [cytosol] ⇌ 13-O-desmethyl tacrolimus, 13-DMT or M-I [extracellular]
   Evidence: PMID 12676880, 8732283

397. oxidation of 4-OH-midazolam to 1,4-Dihydroxy-midazolam in hepatocytes, EC 1.14.13.-, 1.14.14.1
   H+ + NADPH + O2 + 4-OH-midazolam → H2O + NADP+ + 1,4-Dihydroxy-midazolam  (endoplasmic reticulum)
   Genes: CYP3A4 or CYP3A5
   Evidence: PMID 8689807, 3196361, 8185679, 18256203, 17635335

398. 14HMDZitr
   1,4-Dihydroxy-midazolam [endoplasmic reticulum] ⇌ 1,4-Dihydroxy-midazolam [cytosol]

399. efflux of 1,4-Dihydroxy-midazolam into hepatic vein
   1,4-Dihydroxy-midazolam [cytosol] ⇌ 1,4-Dihydroxy-midazolam [extracellular]
   Evidence: PMID 18256203, 7199324

400. oxidation of 1-OH-midazolam to 1,4-Dihydroxy-midazolam in hepatocytes, EC 1.14.13.-, 1.14.14.1
   H+ + NADPH + O2 + 1'-OH-midazolam → H2O + NADP+ + 1,4-Dihydroxy-midazolam  (endoplasmic reticulum)
   Genes: CYP3A4 or CYP3A5
   Evidence: PMID 8689807, 3196361, 8185679, 18256203, 17635335

401. demthylation of 15-O-desmethyl tacrolimus to 13,15-O-didesmethyl tacrolimus in hepatocytes
   H+ + SAH + 15-DMT or M-III, 15-O-desmethyl tacrolimus → SAM + 13,15-O-didesmethyl tacrolimus  (endoplasmic reticulum)
   Evidence: PMID 12190331, 7536652, 17965516

402. demethylation of 15-O-desmethyl tacrolimus to 15, 31-O-Didesmethyl-tacrolimus in hepatocytes
   H+ + SAH + 15-DMT or M-III, 15-O-desmethyl tacrolimus → SAM + 15,31-O-Didesmethyl-tacrolimus  (endoplasmic reticulum)
   Evidence: PMID 12190331, 7536652, 17965516

403. 1531TACRitr
   15,31-O-Didesmethyl-tacrolimus [endoplasmic reticulum] ⇌ 15,31-O-Didesmethyl-tacrolimus [cytosol]

404. efflux of 15, 31-O-Didesmethyl-tacrolimus into bile
   ATP [cytosol] + H2O [cytosol] + 15,31-O-Didesmethyl-tacrolimus [cytosol] → ADP [cytosol] + H+ [cytosol] + Pi [cytosol] + 15,31-O-Didesmethyl-tacrolimus [extracellular]
   Evidence: PMID 10348790, 17965516, 12190331, 7534100

405. exit of 15, 31-O-Didesmethyl-tacrolimus into hepatic vein
   15,31-O-Didesmethyl-tacrolimus [cytosol] → 15,31-O-Didesmethyl-tacrolimus [extracellular]
   Evidence: PMID 10348790, 17965516, 12190331, 7534100

406. demethylation of 31-O-desmethyl tacrolimus to 15, 31-O-Didesmethyl-tacrolimus in hepatocytes
   H+ + SAH + 31-DMT or M-II, 31-O-desmethyl tacrolimus → SAM + 15,31-O-Didesmethyl-tacrolimus  (endoplasmic reticulum)
   Evidence: PMID 12190331, 7536652, 17965516

407. demethylation of tacrolimus to 15-O-desmethyl tacrolimus in hepatocytes
   H+ + SAH + Tacrolimus → SAM + 15-DMT or M-III, 15-O-desmethyl tacrolimus  (endoplasmic reticulum)
   Evidence: PMID 16501005, 12190331, 7536652, 1382896

408. 15DMTitr
   15-DMT or M-III, 15-O-desmethyl tacrolimus [endoplasmic reticulum] ⇌ 15-DMT or M-III, 15-O-desmethyl tacrolimus [cytosol]

409. efflux of 15-O-desmethyl tacrolimus into intestinal lumen by ABC transporter
   ATP [cytosol] + H2O [cytosol] + 15-DMT or M-III, 15-O-desmethyl tacrolimus [cytosol] → ADP [cytosol] + H+ [cytosol] + Pi [cytosol] + 15-DMT or M-III, 15-O-desmethyl tacrolimus [extracellular]
   Evidence: PMID 12190331

410. exit of 15-O-desmethyl tacrolimus into portal blood
   15-DMT or M-III, 15-O-desmethyl tacrolimus [cytosol] ⇌ 15-DMT or M-III, 15-O-desmethyl tacrolimus [extracellular]
   Evidence: PMID 12676880, 8732283

411. glucuronidation of 1-OH-midazolam in enterocytes
   UDP-glucuronate + 1'-OH-midazolam → H+ + UDP + 1'-OH-midazolam-glucuronide  (endoplasmic reticulum)
   Genes: UGT2B4 or ENSPPAG00000037683
   Evidence: PMID 17998299

412. oxidation of midazolam to 1-OH-midazolam in hepatocytes, EC 1.14.13.-, 1.14.14.1
   H+ + NADPH + O2 + Midazolam → H2O + NADP+ + 1'-OH-midazolam  (endoplasmic reticulum)
   Genes: CYP3A4 or CYP3A5
   Evidence: PMID 8689807, 3196361, 8185679, 18256203, 17635335

413. 1OHMDZitr
   1'-OH-midazolam [endoplasmic reticulum] ⇌ 1'-OH-midazolam [cytosol]

414. efflux of 1-OH-midazolam into portal blood
   1'-OH-midazolam [cytosol] ⇌ 1'-OH-midazolam [extracellular]
   Evidence: PMID 17498391

415. demethylation of tacrolimus to 31-O-desmethyl tacrolimus in hepatocytes
   H+ + SAH + Tacrolimus → SAM + 31-DMT or M-II, 31-O-desmethyl tacrolimus  (endoplasmic reticulum)
   Evidence: PMID 16501005, 12190331, 7536652, 1382896

416. 31DMTitr
   31-DMT or M-II, 31-O-desmethyl tacrolimus [endoplasmic reticulum] ⇌ 31-DMT or M-II, 31-O-desmethyl tacrolimus [cytosol]

417. efflux of 31-O-desmethyl tacrolimus into intestinal lumen by ABC transporter
   ATP [cytosol] + H2O [cytosol] + 31-DMT or M-II, 31-O-desmethyl tacrolimus [cytosol] → ADP [cytosol] + H+ [cytosol] + Pi [cytosol] + 31-DMT or M-II, 31-O-desmethyl tacrolimus [extracellular]
   Evidence: PMID 12190331

418. exit of 31-O-desmethyl tacrolimus into portal blood
   31-DMT or M-II, 31-O-desmethyl tacrolimus [cytosol] ⇌ 31-DMT or M-II, 31-O-desmethyl tacrolimus [extracellular]
   Evidence: PMID 12676880, 8732283

419. conversion of 3-hydroxy-lovastatin lactone to acid form, EC 3.1.1.2
   H2O + 3''-hydroxy-lovastatin lactone form → H+ + 3''-hydroxy-lovastatin acid form  (cytosol)
   Genes: PON3
   Evidence: PMID 1929403

420. release of 3-hydroxy-lovastatin acid form into bile
   ATP [cytosol] + H2O [cytosol] + 3''-hydroxy-lovastatin acid form [cytosol] → ADP [cytosol] + H+ [cytosol] + Pi [cytosol] + 3''-hydroxy-lovastatin acid form [extracellular]
   Evidence: PMID 1929403

421. oxidation of acetaminophen to 3-OH-acetaminophen in hepatocytes, EC 1.14.13.-
   H+ + NADPH + O2 + acetaminophen/paracetamol → H2O + NADP+ + 3-hydroxy-acetaminophen  (endoplasmic reticulum)
   Genes: CYP2E1
   Evidence: PMID 11095574

422. excretion of 4-beta-OH-gliclazide into bile
   ATP [cytosol] + H2O [cytosol] + 4-beta-OH-gliclazide [cytosol] → ADP [cytosol] + H+ [cytosol] + Pi [cytosol] + 4-beta-OH-gliclazide [extracellular]
   Evidence: PMID 1794262

423. excretion of 4-beta-OH-gliclazide into hepatic vein
   4-beta-OH-gliclazide [cytosol] ⇌ 4-beta-OH-gliclazide [extracellular]
   Evidence: PMID 8825191

424. oxidation of gliclazide to 4-beta-OH-gliclazide in hepatocytes
   H+ + NADPH + O2 + Gliclazide → H2O + NADP+ + 4-beta-OH-gliclazide  (endoplasmic reticulum)
   Evidence: PMID 18204476, 1794262, 17517049, 8825191, 3984386

425. 4BHGLZitr
   4-beta-OH-gliclazide [endoplasmic reticulum] ⇌ 4-beta-OH-gliclazide [cytosol]

426. efflux of 4-OH-midazolam-glucuronide into hepatic vein
   4-OH-midazolam-glucuronide [cytosol] ⇌ 4-OH-midazolam-glucuronide [extracellular]
   Evidence: PMID 18256203, 7199324

427. glucuronidation of 4-OH-midazolam in enterocytes
   UDP-glucuronate + 4-OH-midazolam → H+ + UDP + 4-OH-midazolam-glucuronide  (endoplasmic reticulum)
   Genes: UGT2B4 or ENSPPAG00000037683
   Evidence: PMID 8689807, 3196361, 8185679, 18256203, 17998299

428. 4HMDGLUCitr
   4-OH-midazolam-glucuronide [endoplasmic reticulum] ⇌ 4-OH-midazolam-glucuronide [cytosol]

429. oxidation of midazolam to 4-OH-midazolam in hepatocytes, EC 1.14.13.-, 1.14.14.1
   H+ + NADPH + O2 + Midazolam → H2O + NADP+ + 4-OH-midazolam  (endoplasmic reticulum)
   Genes: CYP3A4 or CYP3A5
   Evidence: PMID 8689807, 3196361, 8185679, 18256203, 17635335

430. 4OHMDZitr
   4-OH-midazolam [endoplasmic reticulum] ⇌ 4-OH-midazolam [cytosol]

431. efflux of 4-OH-midazolam into hepatic vein
   4-OH-midazolam [cytosol] ⇌ 4-OH-midazolam [extracellular]
   Evidence: PMID 18256203, 7199324

432. excretion of 6-alpha-OH-gliclazide into bile
   ATP [cytosol] + H2O [cytosol] + 6-alpha-OH-gliclazide [cytosol] → ADP [cytosol] + H+ [cytosol] + Pi [cytosol] + 6-alpha-OH-gliclazide [extracellular]
   Evidence: PMID 1794262

433. excretion of 6-alpha-OH-gliclazide into hepatic vein
   6-alpha-OH-gliclazide [cytosol] ⇌ 6-alpha-OH-gliclazide [extracellular]
   Evidence: PMID 8825191

434. oxidation of gliclazide to 6-alpha-OH-gliclazide in hepatocytes
   H+ + NADPH + O2 + Gliclazide → H2O + NADP+ + 6-alpha-OH-gliclazide  (endoplasmic reticulum)
   Evidence: PMID 18204476, 1794262, 17517049, 8825191, 3984386

435. 6AHGLZitr
   6-alpha-OH-gliclazide [endoplasmic reticulum] ⇌ 6-alpha-OH-gliclazide [cytosol]

436. excretion of 6-beta-OH-gliclazide into bile
   ATP [cytosol] + H2O [cytosol] + 6-beta-OH-gliclazide [cytosol] → ADP [cytosol] + H+ [cytosol] + Pi [cytosol] + 6-beta-OH-gliclazide [extracellular]
   Evidence: PMID 1794262

437. excretion of 6-beta-OH-gliclazide into hepatic vein
   6-beta-OH-gliclazide [cytosol] ⇌ 6-beta-OH-gliclazide [extracellular]
   Evidence: PMID 8825191

438. excretion of 6-beta-OH-gliclazide-glucuronide into bile
   ATP [cytosol] + H2O [cytosol] + 6-beta-OH-gliclazide-glucuronide [cytosol] → ADP [cytosol] + H+ [cytosol] + Pi [cytosol] + 6-beta-OH-gliclazide-glucuronide [extracellular]
   Evidence: PMID 1794262

439. excretion of 6-beta-OH-gliclazide-glucuronide into hepatic vein
   6-beta-OH-gliclazide-glucuronide [cytosol] ⇌ 6-beta-OH-gliclazide-glucuronide [extracellular]
   Evidence: PMID 8825191

440. glucuronidation of 6-beta-OH-gliclazide-glucuronide in hepatocytes
   UDP-glucuronate + 6-beta-OH-gliclazide → H+ + UDP + 6-beta-OH-gliclazide-glucuronide  (endoplasmic reticulum)
   Evidence: PMID 3984386

441. 6BHGLZGLCitr
   6-beta-OH-gliclazide-glucuronide [endoplasmic reticulum] ⇌ 6-beta-OH-gliclazide-glucuronide [cytosol]

442. oxidation of gliclazide to 6-beta-OH-gliclazide in hepatocytes, EC 1.14.13.-, 1.14.14.1
   H+ + NADPH + O2 + Gliclazide → H2O + NADP+ + 6-beta-OH-gliclazide  (endoplasmic reticulum)
   Genes: CYP2C19 or CYP2C8
   Evidence: PMID 18204476, 1794262, 17517049, 8825191, 3984386

443. 6BHGLZitr
   6-beta-OH-gliclazide [endoplasmic reticulum] ⇌ 6-beta-OH-gliclazide [cytosol]

444. excretion of 7-alpha-OH-gliclazide into bile
   ATP [cytosol] + H2O [cytosol] + 7-alpha-OH-gliclazide [cytosol] → ADP [cytosol] + H+ [cytosol] + Pi [cytosol] + 7-alpha-OH-gliclazide [extracellular]
   Evidence: PMID 1794262

445. excretion of 7-alpha-OH-gliclazide into hepatic vein
   7-alpha-OH-gliclazide [cytosol] ⇌ 7-alpha-OH-gliclazide [extracellular]
   Evidence: PMID 8825191

446. oxidation of gliclazide to 7-alpha-OH-gliclazide in hepatocytes
   H+ + NADPH + O2 + Gliclazide → H2O + NADP+ + 7-alpha-OH-gliclazide  (endoplasmic reticulum)
   Evidence: PMID 18204476, 1794262, 17517049, 8825191, 3984386

447. 7AHGLZitr
   7-alpha-OH-gliclazide [endoplasmic reticulum] ⇌ 7-alpha-OH-gliclazide [cytosol]

448. excretion of 7-beta-OH-gliclazide into bile
   ATP [cytosol] + H2O [cytosol] + 7-beta-OH-gliclazide [cytosol] → ADP [cytosol] + H+ [cytosol] + Pi [cytosol] + 7-beta-OH-gliclazide [extracellular]
   Evidence: PMID 1794262

449. excretion of 7-beta-OH-gliclazide into hepatic vein
   7-beta-OH-gliclazide [cytosol] ⇌ 7-beta-OH-gliclazide [extracellular]
   Evidence: PMID 8825191

450. excretion of 7-beta-OH-gliclazide-glucuronide into bile
   ATP [cytosol] + H2O [cytosol] + 7-beta-OH-gliclazide-glucuronide [cytosol] → ADP [cytosol] + H+ [cytosol] + Pi [cytosol] + 7-beta-OH-gliclazide-glucuronide [extracellular]
   Evidence: PMID 1794262

451. excretion of 7-beta-OH-gliclazide-glucuronide into hepatic vein
   7-beta-OH-gliclazide-glucuronide [cytosol] ⇌ 7-beta-OH-gliclazide-glucuronide [extracellular]
   Evidence: PMID 8825191

452. glucuronidation of 7-beta-OH-gliclazide-glucuronide in hepatocytes
   UDP-glucuronate + 7-beta-OH-gliclazide → H+ + UDP + 7-beta-OH-gliclazide-glucuronide  (endoplasmic reticulum)
   Evidence: PMID 3984386

453. 7BHGLZGLCitr
   7-beta-OH-gliclazide-glucuronide [endoplasmic reticulum] ⇌ 7-beta-OH-gliclazide-glucuronide [cytosol]

454. oxidation of gliclazide to 7-beta-OH-gliclazide in hepatocytes, EC 1.14.13.-, 1.14.14.1
   H+ + NADPH + O2 + Gliclazide → H2O + NADP+ + 7-beta-OH-gliclazide  (endoplasmic reticulum)
   Genes: CYP2C19 or CYP2C8
   Evidence: PMID 18204476, 1794262, 17517049, 8825191, 3984386

455. 7BHGLZitr
   7-beta-OH-gliclazide [endoplasmic reticulum] ⇌ 7-beta-OH-gliclazide [cytosol]

456. efflux of acetaminophen by P-gp from the enterocytes into lumen, EC 3.6.3.44
   ATP [cytosol] + H2O [cytosol] + acetaminophen/paracetamol [cytosol] → ADP [cytosol] + H+ [cytosol] + Pi [cytosol] + acetaminophen/paracetamol [extracellular]
   Genes: ABCB1
   Evidence: PMID 16930294, 20955690

457. uptake of acetaminophen by enterocytes
   acetaminophen/paracetamol [extracellular] ⇌ acetaminophen/paracetamol [cytosol]
   Evidence: PMID 8165189, 34689

458. ACMPitr
   acetaminophen/paracetamol [cytosol] ⇌ acetaminophen/paracetamol [endoplasmic reticulum]

459. NAPQIhr
   H+ + NADPH + O2 + acetaminophen/paracetamol → 2 H2O + NADP+ + NAPQI  (endoplasmic reticulum)

460. TMACMPhr
   5 H+ + 6 NADPH + O2 + SAM + NAPQI + PAPS → 5 H2O + 6 NADP+ + SAH + thiomethyl-conjugate-acetaminophen + PAP  (endoplasmic reticulum)

461. glucuronidation of thiomethyl-acetaminophen conjugate in hepatocytes
   UDP-glucuronate + thiomethyl-conjugate-acetaminophen → H+ + UDP + glucuronide-thiomethyl-acetaminophen conjugate  (endoplasmic reticulum)
   Evidence: PMID 1026559

462. formation of thiomethyl-sulphoxide-conjugate of acetaminophen in hepatocytes
   H+ + NADPH + O2 + thiomethyl-conjugate-acetaminophen → H2O + NADP+ + thiomethyl-sulphoxide-conjugate-acetaminophen  (endoplasmic reticulum)
   Evidence: PMID 11215692

463. glucuronidation of thiomethyl-sulphoxide-conjugate of acetaminophen in hepatocytes
   UDP-glucuronate + thiomethyl-sulphoxide-conjugate-acetaminophen → H+ + UDP + thiomethyl-sulphoxide-acetaminophen-glucuronide  (endoplasmic reticulum)
   Evidence: PMID 1026559

464. THSACMPitr
   thiomethyl-sulphoxide-conjugate-acetaminophen [endoplasmic reticulum] ⇌ thiomethyl-sulphoxide-conjugate-acetaminophen [cytosol]

465. TMACMPitr
   thiomethyl-conjugate-acetaminophen [endoplasmic reticulum] ⇌ thiomethyl-conjugate-acetaminophen [cytosol]

466. uptake of acetaminophen by the hepatocytes
   ATP [cytosol] + H2O [cytosol] + acetaminophen/paracetamol [extracellular] → ADP [cytosol] + H+ [cytosol] + Pi [cytosol] + acetaminophen/paracetamol [cytosol]
   Genes: ABCC3

467. uptake of acetaminophen-glutathione-conjugate into the enterocytes
   acetaminophen-glutathione-conjugate [extracellular] ⇌ acetaminophen-glutathione-conjugate [cytosol]
   Evidence: PMID 533560

468. efflux of acetaminophen-glutathione-conjugate from enterocytes into portal blood
   ATP [cytosol] + H2O [cytosol] + acetaminophen-glutathione-conjugate [cytosol] → ADP [cytosol] + H+ [cytosol] + Pi [cytosol] + acetaminophen-glutathione-conjugate [extracellular]
   Genes: ABCC3

469. uptake of acetaminophen-glutathione-conjugate by the hepatocytes
   ATP [cytosol] + H2O [cytosol] + acetaminophen-glutathione-conjugate [extracellular] → ADP [cytosol] + H+ [cytosol] + Pi [cytosol] + acetaminophen-glutathione-conjugate [cytosol]
   Genes: ABCC3

470. ACMPGLUTitr
   acetaminophen-glutathione-conjugate [cytosol] ⇌ acetaminophen-glutathione-conjugate [endoplasmic reticulum]

471. ACMPGLUTTRsc
   acetaminophen-glutathione-conjugate → glutamate + cysteine-conjugate-acetaminophen + glycine  (endoplasmic reticulum)

472. CYSACMPitr
   cysteine-conjugate-acetaminophen [endoplasmic reticulum] ⇌ cysteine-conjugate-acetaminophen [cytosol]

473. acetylation of cysteine-conjugate-acetaminophen in hepatocytes
   acetyl-CoA + cysteine-conjugate-acetaminophen → CoA + H+ + acetaminophen-mercapturate-conjugate/N-acetyl-cysteine-acetaminophen  (cytosol)
   Evidence: PMID 11215692

474. efflux of acetaminophen-mercapturate-conjugate from enterocytes into portal blood
   ATP [cytosol] + H2O [cytosol] + acetaminophen-mercapturate-conjugate/N-acetyl-cysteine-acetaminophen [cytosol] → ADP [cytosol] + H+ [cytosol] + Pi [cytosol] + acetaminophen-mercapturate-conjugate/N-acetyl-cysteine-acetaminophen [extracellular]
   Genes: ABCC3

475. uptake of acetaminophen-mercapturate-conjugate by the hepatocytes
   ATP [cytosol] + H2O [cytosol] + acetaminophen-mercapturate-conjugate/N-acetyl-cysteine-acetaminophen [extracellular] → ADP [cytosol] + H+ [cytosol] + Pi [cytosol] + acetaminophen-mercapturate-conjugate/N-acetyl-cysteine-acetaminophen [cytosol]
   Genes: ABCC3

476. efflux of cysteine-conjugate-acetaminophen into hepatic vein
   ATP [cytosol] + H2O [cytosol] + cysteine-conjugate-acetaminophen [cytosol] → ADP [cytosol] + H+ [cytosol] + Pi [cytosol] + cysteine-conjugate-acetaminophen [extracellular]
   Evidence: PMID 1026559, 11215692

477. GLYitr
   glycine [endoplasmic reticulum] ⇌ glycine [cytosol]

478. alternative pathway for formation of AM19 from AM1 in hepatocytes, EC 1.14.13.-, 1.14.14.1
   H+ + NADPH + O2 + AM1 (cyclosporine) → H2O + NADP+ + AM19 (cyclosporine)  (endoplasmic reticulum)
   Genes: CYP3A4 or CYP3A5
   Evidence: PMID 8595701

479. AM19CSitr
   AM19 (cyclosporine) [endoplasmic reticulum] ⇌ AM19 (cyclosporine) [cytosol]

480. efflux of AM19-cyclosporine into bile
   ATP [cytosol] + H2O [cytosol] + AM19 (cyclosporine) [cytosol] → ADP [cytosol] + H+ [cytosol] + Pi [cytosol] + AM19 (cyclosporine) [extracellular]
   Evidence: PMID 8361996, 8595701, 3276417, 1788988

481. efflux of AM19-cyclosporine into hepatic vein
   AM19 (cyclosporine) [cytosol] ⇌ AM19 (cyclosporine) [extracellular]
   Evidence: PMID 8361996, 8595701, 3276417, 1788988

482. oxidation of AM9 to AM19 (cyclosporine) in hepatocytes
   H+ + NADPH + O2 + AM9 (cyclosporine) → H2O + NADP+ + AM19 (cyclosporine)  (endoplasmic reticulum)
   Evidence: PMID 8361996, 2568911, 10503812

483. demethylation of AM1A to AM1A4N in hepatocytes
   H+ + SAH + AM1A (cyclosporine) → SAM + AM1A4N (cyclosporine)  (cytosol)
   Evidence: PMID 8361996, 2568911, 10503812

484. efflux of AM1A4N-cyclosporine into bile
   ATP [cytosol] + H2O [cytosol] + AM1A4N (cyclosporine) [cytosol] → ADP [cytosol] + H+ [cytosol] + Pi [cytosol] + AM1A4N (cyclosporine) [extracellular]
   Evidence: PMID 1788988, 8361996, 8595701, 3276417

485. oxidation of AM1c to AM1Ac in hepatocytes (alternative mechanism)
   O2 + AM1c (cyclosporine) → H+ + H2O + AM1Ac (cyclosporine)  (endoplasmic reticulum)
   Evidence: PMID 8595701, 8361996

486. formation of AM1A-cyclosporine in hepatocytes
   NADPH + O2 + AM1AL (cyclosporine) → H2O + NADP+ + AM1A (cyclosporine)  (endoplasmic reticulum)
   Evidence: PMID 8361996, 2568911, 10503812

487. AM1ACSitr
   AM1A (cyclosporine) [endoplasmic reticulum] ⇌ AM1A (cyclosporine) [cytosol]

488. efflux of AM1A-cyclosporine into bile
   ATP [cytosol] + H2O [cytosol] + AM1A (cyclosporine) [cytosol] → ADP [cytosol] + H+ [cytosol] + Pi [cytosol] + AM1A (cyclosporine) [extracellular]
   Evidence: PMID 8361996, 8595701, 3276417, 1788988

489. efflux of AM1A (cyclosporine) into portal blood
   AM1A (cyclosporine) [cytosol] ⇌ AM1A (cyclosporine) [extracellular]
   Evidence: PMID 8849485, 1389941, 8361996, 8595701

490. formation of AM1AL-cyclosporine in hepatocytes
   NADP+ + AM1 (cyclosporine) → H+ + NADPH + AM1AL (cyclosporine)  (cytosol)
   Evidence: PMID 8361996, 2568911, 10503812

491. efflux of AM1AL-cyclosporine into bile
   ATP [cytosol] + H2O [cytosol] + AM1AL (cyclosporine) [cytosol] → ADP [cytosol] + H+ [cytosol] + Pi [cytosol] + AM1AL (cyclosporine) [extracellular]
   Evidence: PMID 1788988, 8361996, 8595701, 3276417

492. efflux of AM1AL (cyclosporine) into portal blood
   AM1AL (cyclosporine) [cytosol] ⇌ AM1AL (cyclosporine) [extracellular]
   Evidence: PMID 8849485, 1389941, 8361996, 8595701

493. AM1ALCSitr
   AM1AL (cyclosporine) [cytosol] ⇌ AM1AL (cyclosporine) [endoplasmic reticulum]

494. demethylation of AM1c9 to AM1c4N9 in hepatocytes (alternative mechanism)
   H+ + SAH + AM1c9 (cyclosporine) → SAM + AM1c4N9 (cyclosporine)  (cytosol)
   Evidence: PMID 8595701, 8361996

495. efflux of AM1c4N9-cyclosporine into bile
   ATP [cytosol] + H2O [cytosol] + AM1c4N9 (cyclosporine) [cytosol] → ADP [cytosol] + H+ [cytosol] + Pi [cytosol] + AM1c4N9 (cyclosporine) [extracellular]
   Evidence: PMID 1788988, 8361996, 8595701, 3276417

496. oxidation of AM1c to AM1c9 in hepatocytes (alternative mechanism)
   H+ + NADPH + O2 + AM1c (cyclosporine) → H2O + NADP+ + AM1c9 (cyclosporine)  (endoplasmic reticulum)
   Evidence: PMID 8595701, 8361996

497. AM1C9CSitr
   AM1c9 (cyclosporine) [endoplasmic reticulum] ⇌ AM1c9 (cyclosporine) [cytosol]

498. efflux of AM1c9-cyclosporine into bile
   ATP [cytosol] + H2O [cytosol] + AM1c9 (cyclosporine) [cytosol] → ADP [cytosol] + H+ [cytosol] + Pi [cytosol] + AM1c9 (cyclosporine) [extracellular]
   Evidence: PMID 8361996, 8595701, 3276417, 1788988

499. efflux of AM1c9-cyclosporine into hepatic vein
   AM1c9 (cyclosporine) [cytosol] ⇌ AM1c9 (cyclosporine) [extracellular]
   Evidence: PMID 8361996, 8595701, 3276417, 1788988

500. oxidation of cyclosporine to AM1c in hepatocytes
   H+ + NADPH + O2 + cyclosporine → H2O + NADP+ + AM1c (cyclosporine)  (endoplasmic reticulum)
   Evidence: PMID 8361996, 2568911, 10503812

501. glucuronidation of AM1c in hepatocytes
   UDP-glucuronate + AM1c (cyclosporine) → H+ + UDP + AM1c-glucuronide (cyclosporine)  (endoplasmic reticulum)
   Evidence: PMID 8361996

502. AM1CCSitr
   AM1c (cyclosporine) [endoplasmic reticulum] ⇌ AM1c (cyclosporine) [cytosol]

503. efflux of AM1c-cyclosporine into bile
   ATP [cytosol] + H2O [cytosol] + AM1c (cyclosporine) [cytosol] → ADP [cytosol] + H+ [cytosol] + Pi [cytosol] + AM1c (cyclosporine) [extracellular]
   Evidence: PMID 8361996, 8595701, 3276417, 1788988

504. efflux of AM1c-cyclosporine into hepatic vein
   AM1c (cyclosporine) [cytosol] ⇌ AM1c (cyclosporine) [extracellular]
   Evidence: PMID 8361996, 8595701, 3276417, 1788988

505. oxidation of cyclosporine to AM1 in hepatocytes, EC 1.14.13.-, 1.14.14.1
   H+ + NADPH + O2 + cyclosporine → H2O + NADP+ + AM1 (cyclosporine)  (endoplasmic reticulum)
   Genes: CYP3A4 or CYP3A5
   Evidence: PMID 8361996, 2568911, 10503812

506. AM1CSAitr
   AM1 (cyclosporine) [endoplasmic reticulum] ⇌ AM1 (cyclosporine) [cytosol]

507. efflux of AM1 (cyclosporine) into portal blood
   AM1 (cyclosporine) [cytosol] ⇌ AM1 (cyclosporine) [extracellular]
   Evidence: PMID 8849485, 1389941, 8361996, 8595701

508. efflux of AM1-cyclosporine into bile
   ATP [cytosol] + H2O [cytosol] + AM1 (cyclosporine) [cytosol] → ADP [cytosol] + H+ [cytosol] + Pi [cytosol] + AM1 (cyclosporine) [extracellular]
   Evidence: PMID 8361996, 8595701, 3276417, 1788988

509. demethylation of AM9 to AM4N9 in hepatocytes
   H+ + SAH + AM9 (cyclosporine) → SAM + AM4N9 (cyclosporine)  (cytosol)
   Evidence: PMID 8361996, 2568911, 10503812

510. efflux of AM4N9-cyclosporine into hepatic vein
   AM4N9 (cyclosporine) [cytosol] ⇌ AM4N9 (cyclosporine) [extracellular]
   Evidence: PMID 8361996, 8595701, 3276417, 1788988

511. efflux of AM4N9-cyclosporine into bile
   ATP [cytosol] + H2O [cytosol] + AM4N9 (cyclosporine) [cytosol] → ADP [cytosol] + H+ [cytosol] + Pi [cytosol] + AM4N9 (cyclosporine) [extracellular]
   Evidence: PMID 8361996, 8595701, 3276417, 1788988

512. AM4N9CSitr
   AM4N9 (cyclosporine) [endoplasmic reticulum] ⇌ AM4N9 (cyclosporine) [cytosol]

513. oxidation of AM4N to AM4N9 in hepatocytes
   H+ + NADPH + O2 + AM4N (cyclosporine) → H2O + NADP+ + AM4N9 (cyclosporine)  (endoplasmic reticulum)
   Evidence: PMID 8361996, 2568911, 10503812

514. demethylation of cyclosporine to AM4N in hepatocytes
   H+ + SAH + cyclosporine → SAM + AM4N (cyclosporine)  (cytosol)
   Evidence: PMID 8361996, 2568911, 10503812

515. efflux of AM4N-cyclosporine into bile
   ATP [cytosol] + H2O [cytosol] + AM4N (cyclosporine) [cytosol] → ADP [cytosol] + H+ [cytosol] + Pi [cytosol] + AM4N (cyclosporine) [extracellular]
   Evidence: PMID 8361996, 8595701, 3276417, 1788988

516. efflux of AM4N (cyclosporine) into portal blood
   AM4N (cyclosporine) [cytosol] ⇌ AM4N (cyclosporine) [extracellular]
   Evidence: PMID 8849485, 1389941, 8361996, 8595701

517. AM4NCSitr
   AM4N (cyclosporine) [cytosol] ⇌ AM4N (cyclosporine) [endoplasmic reticulum]

518. oxidation of cyclosporine to AM9 in hepatocytes, EC 1.14.13.-, 1.14.14.1
   H+ + NADPH + O2 + cyclosporine → H2O + NADP+ + AM9 (cyclosporine)  (endoplasmic reticulum)
   Genes: CYP3A4 or CYP3A5
   Evidence: PMID 8361996, 2568911, 10503812

519. AM9CSAitr
   AM9 (cyclosporine) [endoplasmic reticulum] ⇌ AM9 (cyclosporine) [cytosol]

520. efflux of AM9-cyclosporine into bile
   ATP [cytosol] + H2O [cytosol] + AM9 (cyclosporine) [cytosol] → ADP [cytosol] + H+ [cytosol] + Pi [cytosol] + AM9 (cyclosporine) [extracellular]
   Evidence: PMID 8361996, 8595701, 3276417, 1788988

521. efflux of AM9 (cyclosporine) into portal blood
   AM9 (cyclosporine) [cytosol] ⇌ AM9 (cyclosporine) [extracellular]
   Evidence: PMID 8849485, 1389941, 8361996, 8595701

522. excretion of carboxy-gliclazide into bile
   ATP [cytosol] + H2O [cytosol] + carboxy-gliclazide [cytosol] → ADP [cytosol] + H+ [cytosol] + Pi [cytosol] + carboxy-gliclazide [extracellular]
   Evidence: PMID 1794262

523. excretion of carboxy-gliclazide into hepatic vein
   carboxy-gliclazide [cytosol] ⇌ carboxy-gliclazide [extracellular]
   Evidence: PMID 8825191

524. oxidation of methyl-hydroxy-gliclazide to carboxy-gliclazide in hepatocytes
   O2 + Methyl-hydroxy-gliclazide → H+ + H2O + carboxy-gliclazide  (endoplasmic reticulum)
   Evidence: PMID 18204476, 1794262, 17517049, 8825191, 3984386

525. CRGLZitr
   carboxy-gliclazide [endoplasmic reticulum] ⇌ carboxy-gliclazide [cytosol]

526. uptake of cyclosporine by the enterocytes
   cyclosporine [extracellular] ⇌ cyclosporine [cytosol]
   Evidence: PMID 1540489

527. efflux of cyclosporine by P-gp from the enterocytes into lumen, EC 3.6.3.44
   ATP [cytosol] + H2O [cytosol] + cyclosporine [cytosol] → ADP [cytosol] + H+ [cytosol] + Pi [cytosol] + cyclosporine [extracellular]
   Genes: ABCB1
   Evidence: PMID 20103563

528. CSAitr
   cyclosporine [cytosol] ⇌ cyclosporine [endoplasmic reticulum]

529. excretion of dehydro-gliclazide into bile
   ATP [cytosol] + H2O [cytosol] + dehydro-gliclazide [cytosol] → ADP [cytosol] + H+ [cytosol] + Pi [cytosol] + dehydro-gliclazide [extracellular]
   Evidence: PMID 1794262

530. excretion of dehydro-gliclazide into hepatic vein
   dehydro-gliclazide [cytosol] ⇌ dehydro-gliclazide [extracellular]
   Evidence: PMID 8825191

531. dehydrogenation of gliclazide to dehydro-gliclazide in hepatocytes
   NADP+ + Gliclazide → H+ + NADPH + dehydro-gliclazide  (cytosol)
   Evidence: PMID 8825191

532. formation of epoxy derivative of tacrolimus in hepatocytes
   3 H+ + O2 + 3 SAH + Tacrolimus → 3 SAM + 31-O-Desmethyl,19-Hydroxy,37, 39-Epoxy-tacrolimus  (endoplasmic reticulum)
   Evidence: PMID 12190331, 7536652, 17965516, 16501005

533. excretion of gliclazide into bile
   ATP [cytosol] + H2O [cytosol] + Gliclazide [cytosol] → ADP [cytosol] + H+ [cytosol] + Pi [cytosol] + Gliclazide [extracellular]
   Evidence: PMID 1794262

534. uptake of gliclazide into enterocytes
   Gliclazide [extracellular] ⇌ Gliclazide [cytosol]
   Evidence: PMID 18844675, 1794262

535. GLZitr
   Gliclazide [cytosol] ⇌ Gliclazide [endoplasmic reticulum]

536. oxidation of gliclazide to methyl-hydroxy-gliclazide in hepatocytes, EC 1.14.13.-, 1.14.14.1
   H+ + NADPH + O2 + Gliclazide → H2O + NADP+ + Methyl-hydroxy-gliclazide  (endoplasmic reticulum)
   Genes: CYP2C19
   Evidence: PMID 18204476, 1794262, 17517049, 8825191, 3984386

537. MHGLZitr
   Methyl-hydroxy-gliclazide [endoplasmic reticulum] ⇌ Methyl-hydroxy-gliclazide [cytosol]

538. excretion of Methyl-hydroxy-gliclazide into bile
   ATP [cytosol] + H2O [cytosol] + Methyl-hydroxy-gliclazide [cytosol] → ADP [cytosol] + H+ [cytosol] + Pi [cytosol] + Methyl-hydroxy-gliclazide [extracellular]
   Evidence: PMID 1794262

539. excretion of Methyl-hydroxy-gliclazide into hepatic vein
   Methyl-hydroxy-gliclazide [cytosol] ⇌ Methyl-hydroxy-gliclazide [extracellular]
   Evidence: PMID 8825191

540. reconversion of open acid form to lactone form of lovastatin
   ATP + lovastatin-hydroxyacid form → AMP + PPi + lovastatin lactone form  (cytosol)
   Evidence: PMID 11560866, 7905377, 11950779

541. conversion of pro-durg lovastatin to active hydroxyacid form in hepatocytes, EC 3.1.1.2
   H2O + lovastatin lactone form → H+ + lovastatin-hydroxyacid form  (cytosol)
   Genes: PON3
   Evidence: PMID 9929499, 15772423, 1929403

542. efflux of lovastatin acid by P-gp from the enterocytes into lumen, EC 3.6.3.44
   ATP [cytosol] + H2O [cytosol] + lovastatin-hydroxyacid form [cytosol] → ADP [cytosol] + H+ [cytosol] + Pi [cytosol] + lovastatin-hydroxyacid form [extracellular]
   Genes: ABCB1
   Evidence: PMID 20103563

543. LVSTACIDitr
   lovastatin-hydroxyacid form [cytosol] ⇌ lovastatin-hydroxyacid form [endoplasmic reticulum]

544. hydroxylation of lovastatin-hydroxyacid form to 6-beta-hydroxy-lovastatin-acid form, EC 1.14.13.-, 1.14.14.1
   H+ + NADPH + O2 + lovastatin-hydroxyacid form → H2O + NADP+ + 6'-beta-hydroxy-lovastatin-acid form  (endoplasmic reticulum)
   Genes: CYP3A4 or CYP3A5 or CYP2C8
   Evidence: PMID 15998357

545. hydroxylation of lovastatin-hydroxyacid form to 6-beta-hydroxy-lovastatin-acid form, EC 1.14.13.-, 1.14.14.1
   H+ + NADPH + O2 + lovastatin-hydroxyacid form → 2 H2O + NADP+ + 6'-exomethylene-lovastatin-acid form  (endoplasmic reticulum)
   Genes: CYP3A4 or CYP3A5 or CYP2C8
   Evidence: PMID 15998357

546. efflux of lovastatin lactone by P-gp from the enterocytes into lumen, EC 3.6.3.44
   ATP [cytosol] + H2O [cytosol] + lovastatin lactone form [cytosol] → ADP [cytosol] + H+ [cytosol] + Pi [cytosol] + lovastatin lactone form [extracellular]
   Genes: ABCB1
   Evidence: PMID 20103563

547. uptake of lovastatin by enterocytes
   lovastatin lactone form [extracellular] ⇌ lovastatin lactone form [cytosol]
   Evidence: PMID 16714062

548. LVSTitr
   lovastatin lactone form [cytosol] ⇌ lovastatin lactone form [endoplasmic reticulum]

549. oxidation of lovastatin to 3-hydroxy-lovastatin in hepatocytes, EC 1.14.13.-, 1.14.14.1
   H+ + NADPH + O2 + lovastatin lactone form → H2O + NADP+ + 3''-hydroxy-lovastatin lactone form  (endoplasmic reticulum)
   Genes: CYP3A4 or CYP3A5 or CYP2C8
   Evidence: PMID 1929403, 15998357, 11029845

550. 3HLVSTitr
   3''-hydroxy-lovastatin lactone form [endoplasmic reticulum] ⇌ 3''-hydroxy-lovastatin lactone form [cytosol]

551. oxidation of lovastatin to 6-beta-hydroxy-lovastatin in hepatocytes, EC 1.14.13.-, 1.14.14.1
   H+ + NADPH + O2 + lovastatin lactone form → H2O + NADP+ + 6'-beta-hydroxy-lovastatin lactone form  (endoplasmic reticulum)
   Genes: CYP3A4 or CYP3A5 or CYP2C8
   Evidence: PMID 1929403, 15998357, 11029845

552. oxidation of lovastatin to 6-exomethylene-lovastatin in hepatocytes, EC 1.14.13.-, 1.14.14.1
   H+ + NADPH + O2 + lovastatin lactone form → 2 H2O + NADP+ + 6'-exomethylene-lovastatin lactone form  (endoplasmic reticulum)
   Genes: CYP3A4 or CYP3A5 or CYP2C8
   Evidence: PMID 1929403, 15998357, 11029845

553. efflux of midazolam-glucuronide into hepatic vein
   Midazolam-glucuronide [cytosol] ⇌ Midazolam-glucuronide [extracellular]
   Evidence: PMID 18256203, 7199324

554. uptake of midazolam by enterocytes
   Midazolam [extracellular] ⇌ Midazolam [cytosol]
   Evidence: PMID 17498391

555. efflux of midazolam by P-gp from the enterocytes into lumen, EC 3.6.3.44
   ATP [cytosol] + H2O [cytosol] + Midazolam [cytosol] → ADP [cytosol] + H+ [cytosol] + Pi [cytosol] + Midazolam [extracellular]
   Genes: ABCB1
   Evidence: PMID 12751631

556. MDZitr
   Midazolam [cytosol] ⇌ Midazolam [endoplasmic reticulum]

557. MDZGLChr
   UDP-glucuronate + Midazolam → UDP + Midazolam-glucuronide  (endoplasmic reticulum)

558. MDZGLCitr
   Midazolam-glucuronide [endoplasmic reticulum] ⇌ Midazolam-glucuronide [cytosol]

559. uptake of tacrolimus by enterocytes
   Tacrolimus [extracellular] ⇌ Tacrolimus [cytosol]
   Evidence: PMID 12676880

560. efflux of tacrolimus into intestinal lumen by P-gp
   ATP [cytosol] + H2O [cytosol] + Tacrolimus [cytosol] → ADP [cytosol] + H+ [cytosol] + Pi [cytosol] + Tacrolimus [extracellular]
   Genes: ABCB1
   Evidence: PMID 12190331, 12676880

561. TACRitr
   Tacrolimus [cytosol] ⇌ Tacrolimus [endoplasmic reticulum]